Organism: Sus scrofa
Source: Rat Genome Database Pathway Ontology annotations
Evidence codes: ISO sequence orthology

Genes annotated directly (9):
- SCARB1 (scavenger receptor class B member 1): ISO PMID:14592533; ISO PMID:16258026
- PLTP (phospholipid transfer protein): ISO PMID:16258026
- ABCA1 (ATP binding cassette subfamily A member 1): ISO PMID:16227687; ISO PMID:16258026
- CYP27A1 (cytochrome P450 family 27 subfamily A member 1): ISO PMID:16258026
- LCAT (lecithin-cholesterol acyltransferase): ISO PMID:16227687; ISO PMID:16258026
- APOA1 (apolipoprotein A1): ISO PMID:16227687; ISO PMID:16258026
- CAV2 (caveolin 2): ISO PMID:16258026
- LIPC (lipase C, hepatic type): ISO PMID:16227687; ISO PMID:16258026
- CAV1 (caveolin 1): ISO PMID:16227687; ISO PMID:16258026

Pathway: reverse cholesterol transport pathway
Reverse cholesterol transport (RCT) is the pathway by which cholesterol from extrahepatic cells/tissue is transported to the liver for excretion. The pathway may prevent the development of atherosclerosis by reducing the accumulation of cholesterol in the walls of arteries.
Identifier: PW:0000498
Parent terms: is a cholesterol transport pathway; part of lipoprotein metabolic pathway
Child terms with annotated genes: altered reverse cholesterol transport pathway (1)
